Organism: Spirosoma terrae. Proteins placed by automatic annotation (unreviewed entries).

Sub-pathway: protoheme from protoporphyrin-IX
Step 1 of 1: protoporphyrin ferrochelatase (EC 4.98.1.1); coproporphyrin ferrochelatase (EC 4.99.1.9). Genes: hemH (GK108_11870, A0A6L9L512)
  heme b + 2 H(+) = protoporphyrin IX + Fe(2+) [RHEA:22584]
  Fe-coproporphyrin III + 2 H(+) = coproporphyrin III + Fe(2+) [RHEA:49572]

Not placed at a step:
Member: coproporphyrinogen III oxidase (coproporphyrin-forming) (EC 1.3.3.15). Genes: hemG (GK108_03520, A0A6L9L0V7)
  coproporphyrinogen III + 3 O2 = coproporphyrin III + 3 H2O2 [RHEA:43436]

Pathway: protoheme biosynthesis (porphyrin-containing compound metabolism) in Spirosoma terrae.
